One subsystem of Path2Models BMID000000141043, a genome-scale metabolic model of Pantoea vagans (strain C9-1): 43 reactions and 19 genes.
The model assigns no subsystems; reactions are grouped by the KEGG pathway of their KEGG reaction, so a group may be only a fragment of its pathway. Arrows are two-way because the pipeline did not curate directions.

1. R07765, EC 1.3.1.93
   H(+) + NADH(2-) + (2E)-Octadecenoyl-[acp] <-> Octadecanoyl-[acyl-carrier protein] + NAD(+)  (intracellular)
   Genes: Pvag_1471

2. Hexadecanoyl-[acyl-carrier protein]:malonyl-CoA C-acyltransferase(decarboxylating, oxoacyl- and enoyl-reducing), EC 1.3.1.9, 2.3.1.86
   H(+) + NADH(2-) + trans-Hexadec-2-enoyl-[acp] <-> NAD(+) + palmitoyl-[acyl-carrier protein]  (intracellular)
   Genes: Pvag_1471

3. R07762, EC 2.3.1.179, 2.3.1.199, 2.3.1.41
   CO(2) + 3-Oxostearoyl-[acp] + holo-[acyl-carrier protein] <-> carboxyacetyl-[acyl-carrier protein] + palmitoyl-[acyl-carrier protein]  (intracellular)
   Genes: Pvag_0847 or Pvag_0896 or Pvag_pPag10107 or Pvag_0844 or Pvag_2137

4. Hexadecanoyl-[acyl-carrier protein:malonyl-CoA C-acyltransferase(decarboxylating, oxoacyl- and enoyl-reducing and thioester-hydrolysing), EC 1.3.1.10, 2.3.1.85
   H(+) + trans-Hexadec-2-enoyl-[acp] + NADPH <-> NADP(+) + palmitoyl-[acyl-carrier protein]  (intracellular)
   Genes: Pvag_1471

5. R07763, EC 1.1.1.100
   H(+) + 3-Oxostearoyl-[acp] + NADPH <-> 3-Hydroxyoctadecanoyl-[acp] + NADP(+)  (intracellular)
   Genes: Pvag_0846 or Pvag_0894 or Pvag_3686

6. R07764, EC 4.2.1.134
   H2O + (2E)-Octadecenoyl-[acp] <-> 3-Hydroxyoctadecanoyl-[acp]  (intracellular)
   Genes: Pvag_0213

7. (3R)-3-Hydroxypalmitoyl-[acyl-carrier-protein]:NADP+ oxidoreductase, EC 1.1.1.100, 2.3.1.85, 2.3.1.86
   H(+) + 3-oxopalmitoyl-[acyl-carrier protein] + NADPH <-> (3R)-3-Hydroxypalmitoyl-[acyl-carrier protein] + NADP(+)  (intracellular)
   Genes: Pvag_0846 or Pvag_0894 or Pvag_3686

8. (3R)-3-Hydroxypalmitoyl-[acyl-carrier-protein] hydro-lyase, EC 2.3.1.85, 2.3.1.86, 4.2.1.59, 4.2.1.61
   H2O + trans-Hexadec-2-enoyl-[acp] <-> (3R)-3-Hydroxypalmitoyl-[acyl-carrier protein]  (intracellular)
   Genes: Pvag_0213 or Pvag_0776

9. (3R)-3-Hydroxytetradecanoyl-[acyl-carrier-protein]:NADP+ oxidoreductase, EC 1.1.1.100, 2.3.1.85, 2.3.1.86
   H(+) + 3-Oxotetradecanoyl-[acp] + NADPH <-> (3R)-3-Hydroxytetradecanoyl-[acyl-carrier protein] + NADP(+)  (intracellular)
   Genes: Pvag_0846 or Pvag_0894 or Pvag_3686

10. (3R)-3-Hydroxypalmitoyl-[acyl-carrier-protein] hydro-lyase, EC 2.3.1.85, 2.3.1.86, 4.2.1.59, 4.2.1.61
   H2O + trans-Tetradec-2-enoyl-[acp] <-> (3R)-3-Hydroxytetradecanoyl-[acyl-carrier protein]  (intracellular)
   Genes: Pvag_0213 or Pvag_0776

11. (3R)-3-Hydroxydodecanoyl-[acyl-carrier-protein]:NADP+ oxidoreductase, EC 1.1.1.100, 2.3.1.85, 2.3.1.86
   H(+) + 3-Oxododecanoyl-[acp] + NADPH <-> (R)-3-Hydroxydodecanoyl-[acp] + NADP(+)  (intracellular)
   Genes: Pvag_0846 or Pvag_0894 or Pvag_3686

12. (3R)-3-Hydroxybutanoyl-[acyl-carrier-protein] hydro-lyase, EC 2.3.1.85, 2.3.1.86, 4.2.1.58, 4.2.1.59, 4.2.1.60, 4.2.1.61
   H2O + trans-Dodec-2-enoyl-[acp] <-> (R)-3-Hydroxydodecanoyl-[acp]  (intracellular)
   Genes: Pvag_0213 or Pvag_0776

13. (3R)-3-Hydroxydecanoyl-[acyl-carrier-protein]:NADP+ oxidoreductase, EC 1.1.1.100, 2.3.1.85, 2.3.1.86
   H(+) + 3-Oxodecanoyl-[acp] + NADPH <-> (3R)-3-Hydroxydecanoyl-[acyl-carrier protein] + NADP(+)  (intracellular)
   Genes: Pvag_0846 or Pvag_0894 or Pvag_3686

14. (3R)-3-Hydroxybutanoyl-[acyl-carrier-protein] hydro-lyase, EC 2.3.1.85, 2.3.1.86, 4.2.1.58, 4.2.1.59, 4.2.1.60, 4.2.1.61
   H2O + trans-Dec-2-enoyl-[acp] <-> (3R)-3-Hydroxydecanoyl-[acyl-carrier protein]  (intracellular)
   Genes: Pvag_0213 or Pvag_0776

15. (3R)-3-Hydroxyoctanoyl-[acyl-carrier-protein]:NADP+ oxidoreductase, EC 1.1.1.100, 2.3.1.85, 2.3.1.86
   H(+) + 3-Oxooctanoyl-[acp] + NADPH <-> (3R)-3-Hydroxyoctanoyl-[acyl-carrier protein] + NADP(+)  (intracellular)
   Genes: Pvag_0846 or Pvag_0894 or Pvag_3686

16. (3R)-3-Hydroxybutanoyl-[acyl-carrier-protein] hydro-lyase, EC 2.3.1.85, 2.3.1.86, 4.2.1.58, 4.2.1.59, 4.2.1.61
   H2O + trans-Oct-2-enoyl-[acp] <-> (3R)-3-Hydroxyoctanoyl-[acyl-carrier protein]  (intracellular)
   Genes: Pvag_0213 or Pvag_0776

17. (3R)-3-Hydroxyhexanoyl-[acyl-carrier-protein]:NADP+ oxidoreductase, EC 1.1.1.100, 2.3.1.85, 2.3.1.86
   H(+) + 3-Oxohexanoyl-[acp] + NADPH <-> (R)-3-Hydroxyhexanoyl-[acp] + NADP(+)  (intracellular)
   Genes: Pvag_0846 or Pvag_0894 or Pvag_3686

18. (3R)-3-Hydroxybutanoyl-[acyl-carrier-protein] hydro-lyase, EC 2.3.1.85, 2.3.1.86, 4.2.1.58, 4.2.1.59
   H2O + trans-Hex-2-enoyl-[acp] <-> (R)-3-Hydroxyhexanoyl-[acp]  (intracellular)
   Genes: Pvag_0213 or Pvag_0776

19. (3R)-3-Hydroxybutanoyl-[acyl-carrier protein]:NADP+ oxidoreductase, EC 1.1.1.100, 2.3.1.85, 2.3.1.86
   H(+) + acetoacetyl-[acyl-carrier protein] + NADPH <-> NADP(+) + (3R)-3-Hydroxybutanoyl-[acyl-carrier protein]  (intracellular)
   Genes: Pvag_0846 or Pvag_0894 or Pvag_3686

20. (3R)-3-Hydroxybutanoyl-[acyl-carrier-protein] hydro-lyase, EC 4.2.1.58, 4.2.1.59
   H2O + But-2-enoyl-[acyl-carrier protein] <-> (3R)-3-Hydroxybutanoyl-[acyl-carrier protein]  (intracellular)
   Genes: Pvag_0213 or Pvag_0776

21. Tetradecanoyl-[acyl-carrier protein]:malonyl-CoA C-acyltransferase(decarboxylating, oxoacyl- and enoyl-reducing and thioester-hydrolysing), EC 1.3.1.10, 2.3.1.85
   H(+) + trans-Tetradec-2-enoyl-[acp] + NADPH <-> NADP(+) + myristoyl-[acyl-carrier protein]  (intracellular)
   Genes: Pvag_1471

22. Tetradecanoyl-[acyl-carrier protein]:malonyl-[acyl-carrier-protein] C-acyltransferase (decarboxylating), EC 2.3.1.179, 2.3.1.180, 2.3.1.41, 2.3.1.85, 2.3.1.86
   CO(2) + 3-oxopalmitoyl-[acyl-carrier protein] + holo-[acyl-carrier protein] <-> carboxyacetyl-[acyl-carrier protein] + myristoyl-[acyl-carrier protein]  (intracellular)
   Genes: Pvag_0847 or Pvag_0896 or Pvag_pPag10107 or Pvag_0844 or Pvag_2137

23. Acyl-[acyl-carrier-protein]:malonyl-[acyl-carrier-protein] C-acyltransferase (decarboxylating), EC 2.3.1.179, 2.3.1.180, 2.3.1.41, 2.3.1.85, 2.3.1.86
   acetyl-[acyl-carrier protein] + carboxyacetyl-[acyl-carrier protein] <-> acetoacetyl-[acyl-carrier protein] + CO(2) + holo-[acyl-carrier protein]  (intracellular)
   Genes: Pvag_0892 or Pvag_0844 or Pvag_2137 or Pvag_0847 or Pvag_0896 or Pvag_pPag10107

24. acetyl-CoA:[acyl-carrier-protein] S-acetyltransferase, EC 2.3.1.179, 2.3.1.180, 2.3.1.38, 2.3.1.41, 2.3.1.85, 2.3.1.86
   CoA + acetyl-[acyl-carrier protein] <-> acetyl-CoA(4-) + holo-[acyl-carrier protein]  (intracellular)
   Genes: Pvag_0892

25. dodecanoyl-[acyl-carrier-protein]:malonyl-[acyl-carrier-protein] C-acyltransferase (decarboxylating), EC 2.3.1.179, 2.3.1.180, 2.3.1.41, 2.3.1.85, 2.3.1.86
   CO(2) + 3-Oxotetradecanoyl-[acp] + holo-[acyl-carrier protein] <-> carboxyacetyl-[acyl-carrier protein] + a dodecanoyl-[acp]  (intracellular)
   Genes: Pvag_0847 or Pvag_0896 or Pvag_pPag10107 or Pvag_0844 or Pvag_2137

26. Dodecanoyl-[acyl-carrier protein]:malonyl-CoA C-acyltransferase(decarboxylating, oxoacyl- and enoyl-reducing), EC 1.3.1.9, 2.3.1.86
   H(+) + NADH(2-) + trans-Dodec-2-enoyl-[acp] <-> a dodecanoyl-[acp] + NAD(+)  (intracellular)
   Genes: Pvag_1471

27. Dodecanoyl-[acyl-carrier protein]: malonyl-CoA C-acyltransferase(decarboxylating, oxoacyl- and enoyl-reducing and thioester-hydrolysing), EC 1.3.1.10, 2.3.1.85
   H(+) + trans-Dodec-2-enoyl-[acp] + NADPH <-> NADP(+) + a dodecanoyl-[acp]  (intracellular)
   Genes: Pvag_1471

28. Decanoyl-[acyl-carrier protein]:malonyl-CoA C-acyltransferase(decarboxylating, oxoacyl- and enoyl-reducing and thioester-hydrolysing), EC 1.3.1.10, 2.3.1.85
   H(+) + trans-Dec-2-enoyl-[acp] + NADPH <-> decanoyl-[acyl-carrier protein] + NADP(+)  (intracellular)
   Genes: Pvag_1471

29. Decanoyl-[acyl-carrier protein]:malonyl-[acyl-carrier-protein] C-acyltransferase (decarboxylating), EC 2.3.1.179, 2.3.1.180, 2.3.1.41, 2.3.1.85, 2.3.1.86
   CO(2) + 3-Oxododecanoyl-[acp] + holo-[acyl-carrier protein] <-> decanoyl-[acyl-carrier protein] + carboxyacetyl-[acyl-carrier protein]  (intracellular)
   Genes: Pvag_0847 or Pvag_0896 or Pvag_pPag10107 or Pvag_0844 or Pvag_2137

30. Decanoyl-[acyl-carrier protein]:malonyl-CoA C-acyltransferase(decarboxylating, oxoacyl- and enoyl-reducing), EC 1.3.1.9, 2.3.1.86
   H(+) + NADH(2-) + trans-Dec-2-enoyl-[acp] <-> decanoyl-[acyl-carrier protein] + NAD(+)  (intracellular)
   Genes: Pvag_1471

31. Tetradecanoyl-[acyl-carrier protein]:malonyl-CoA C-acyltransferase(decarboxylating, oxoacyl- and enoyl-reducing), EC 1.3.1.9, 2.3.1.86
   H(+) + NADH(2-) + trans-Tetradec-2-enoyl-[acp] <-> myristoyl-[acyl-carrier protein] + NAD(+)  (intracellular)
   Genes: Pvag_1471

32. Octanoyl-[acyl-carrier protein]:malonyl-CoA C-acyltransferase(decarboxylating, oxoacyl- and enoyl-reducing), EC 1.3.1.9, 2.3.1.86
   H(+) + NADH(2-) + trans-Oct-2-enoyl-[acp] <-> NAD(+) + octanoyl-[acyl-carrier protein]  (intracellular)
   Genes: Pvag_1471

33. Hexanoyl-[acyl-carrier protein]:malonyl-CoA C-acyltransferase(decarboxylating, oxoacyl- and enoyl-reducing), EC 1.3.1.9, 2.3.1.86
   H(+) + NADH(2-) + trans-Hex-2-enoyl-[acp] <-> Hexanoyl-[acp] + NAD(+)  (intracellular)
   Genes: Pvag_1471

34. hexanoyl-[acyl-carrier protein]:malonyl-[acyl-carrier-protein] C-acyltransferase (decarboxylating), EC 2.3.1.179, 2.3.1.180, 2.3.1.41, 2.3.1.85, 2.3.1.86
   CO(2) + 3-Oxooctanoyl-[acp] + holo-[acyl-carrier protein] <-> carboxyacetyl-[acyl-carrier protein] + Hexanoyl-[acp]  (intracellular)
   Genes: Pvag_0847 or Pvag_0896 or Pvag_pPag10107 or Pvag_0844 or Pvag_2137

35. Hexanoyl-[acyl-carrier protein]:oxoacyl- and enoyl-reducing and thioester-hydrolysing), EC 1.3.1.10, 2.3.1.85
   H(+) + trans-Hex-2-enoyl-[acp] + NADPH <-> Hexanoyl-[acp] + NADP(+)  (intracellular)
   Genes: Pvag_1471

36. Octanoyl-[acyl-carrier protein]:malonyl-CoA C-acyltransferase(decarboxylating, oxoacyl- and enoyl-reducing and thioester-hydrolysing), EC 1.3.1.10, 2.3.1.85
   H(+) + trans-Oct-2-enoyl-[acp] + NADPH <-> NADP(+) + octanoyl-[acyl-carrier protein]  (intracellular)
   Genes: Pvag_1471

37. Butyryl-[acyl-carrier protein]:malonyl-CoA C-acyltransferase(decarboxylating, oxoacyl- and enoyl-reducing and thioester-hydrolysing), EC 1.3.1.10
   H(+) + But-2-enoyl-[acyl-carrier protein] + NADPH <-> Butyryl-[acp] + NADP(+)  (intracellular)
   Genes: Pvag_1471

38. butyryl-[acyl-carrier protein]:malonyl-[acyl-carrier-protein] C-acyltransferase (decarboxylating), EC 2.3.1.179, 2.3.1.180, 2.3.1.41, 2.3.1.85, 2.3.1.86
   CO(2) + 3-Oxohexanoyl-[acp] + holo-[acyl-carrier protein] <-> carboxyacetyl-[acyl-carrier protein] + Butyryl-[acp]  (intracellular)
   Genes: Pvag_0847 or Pvag_0896 or Pvag_pPag10107 or Pvag_0844 or Pvag_2137

39. Butyryl-[acyl-carrier protein]:malonyl-CoA C-acyltransferase(decarboxylating, oxoacyl- and enoyl-reducing), EC 1.3.1.9, 2.3.1.86
   H(+) + NADH(2-) + But-2-enoyl-[acyl-carrier protein] <-> Butyryl-[acp] + NAD(+)  (intracellular)
   Genes: Pvag_1471

40. Octanoyl-[acyl-carrier protein]:malonyl-[acyl-carrier-protein] C-acyltransferase (decarboxylating), EC 2.3.1.179, 2.3.1.180, 2.3.1.41, 2.3.1.85, 2.3.1.86
   CO(2) + 3-Oxodecanoyl-[acp] + holo-[acyl-carrier protein] <-> carboxyacetyl-[acyl-carrier protein] + octanoyl-[acyl-carrier protein]  (intracellular)
   Genes: Pvag_0847 or Pvag_0896 or Pvag_pPag10107 or Pvag_0844 or Pvag_2137

41. Malonyl-CoA:[acyl-carrier-protein] S-malonyltransferase, EC 2.3.1.0, 2.3.1.39, 2.3.1.85, 2.3.1.86
   CoA + carboxyacetyl-[acyl-carrier protein] <-> malonyl-CoA(5-) + holo-[acyl-carrier protein]  (intracellular)
   Genes: Pvag_0893 or Pvag_2975

42. Acetyl-CoA:carbon-dioxide ligase (ADP-forming), EC 6.4.1.2
   H(+) + malonyl-CoA(5-) + ADP + phosphate <-> acetyl-CoA(4-) + ATP + bicarbonate  (intracellular)
   Genes: Pvag_0218 or Pvag_2126 or Pvag_2830 or Pvag_2831

43. Palmitate:CoA ligase (AMP-forming), EC 6.2.1.12, 6.2.1.3
   diphosphate(3-) + AMP + palmitoyl-CoA <-> palmitate + CoA + ATP  (intracellular)
   Genes: Pvag_1575

Genes: Pvag_1471, Pvag_0213, Pvag_0847, Pvag_0896, Pvag_pPag10107, Pvag_0844, Pvag_2137, Pvag_0846, Pvag_0894, Pvag_3686, Pvag_0892, Pvag_0776, Pvag_0893, Pvag_2975, Pvag_1575, Pvag_0218, Pvag_2126, Pvag_2830, Pvag_2831

Subsystem: Fatty acid biosynthesis